Organism: Liquorilactobacillus capillatus DSM 19910. Proteins placed by automatic annotation (unreviewed entries).

Sub-pathway: nicotinate D-ribonucleotide from nicotinate
Step 1 of 1: nicotinate phosphoribosyltransferase (EC 6.3.4.21). Genes: FC81_GL000408 (A0A0R1M4C7), FC81_GL000430 (A0A0R1MCD6)
  5-phospho-alpha-D-ribose 1-diphosphate + nicotinate + ATP + H2O = nicotinate beta-D-ribonucleotide + ADP + phosphate + diphosphate [RHEA:36163]

Sub-pathway: deamido-NAD(+) from nicotinate D-ribonucleotide
Step 1 of 1: nicotinate-nucleotide adenylyltransferase (EC 2.7.7.18). Genes: nadD (FC81_GL000211, A0A0R1M5R7)
  nicotinate beta-D-ribonucleotide + ATP + H(+) = deamido-NAD(+) + diphosphate [RHEA:22860]

Sub-pathway: NAD(+) from deamido-NAD(+) (ammonia route)
Step 1 of 1: NAD(+) synthase (EC 6.3.1.5). Genes: nadE (FC81_GL000429, A0A0R1M4R9)
  deamido-NAD(+) + NH4(+) + ATP = AMP + diphosphate + NAD(+) + H(+) [RHEA:21188]

Pathway: NAD(+) biosynthesis (cofactor biosynthesis) in Liquorilactobacillus capillatus DSM 19910.
